UMP biosynthesis via salvage pathway in Rhodovulum imhoffii

Class: Pyrimidine metabolism. Proteins placed by automatic annotation (unreviewed entries).

Sub-pathway: UMP from uracil
Step 1 of 1: uracil phosphoribosyltransferase (EC 2.4.2.9). Genes: upp (C8N32_10673, A0A2T5BSY9)
  UMP + diphosphate = 5-phospho-alpha-D-ribose 1-diphosphate + uracil [RHEA:13017]
